# KCTD3
Organism: Homo sapiens

Predicted complexes listed under this subunit:
KCTD1, KCTD15, KCTD3 [hu.MAP2]
KCTD1, KCTD3 [hu.MAP2, hu.MAP3]
NSMF, KCTD1, MTURN, KCTD15, KCTD3 [hu.MAP3]
NSMF, KCTD1, SHKBP1, KCTD15, KCTD3 [hu.MAP2]
FHL3, TJAP1, SHKBP1, MTUS1, MRTFB, KCTD3 [hu.MAP]